Glycerophospholipid metabolism in Clostridium acetireducens DSM 10703

Class: Membrane lipid metabolism. Proteins placed by automatic annotation (unreviewed entries).

Member: glycerol-3-phosphate dehydrogenase [NAD(P)(+)] (EC 1.1.1.94); glycerol-3-phosphate dehydrogenase (NAD(+)) (EC 1.1.1.8). Genes: gpsA (CLOACE_00040, A0A1E8F1X3)
  sn-glycerol 3-phosphate + NAD(+) = dihydroxyacetone phosphate + NADH + H(+) [RHEA:11092]
  sn-glycerol 3-phosphate + NADP(+) = dihydroxyacetone phosphate + NADPH + H(+) [RHEA:11096]
